# Protein modification > glycosylation > N-linked glycosylation > complex N-glycan maturation > alpha-1,3-fucosyltransferase

Organism: Arabidopsis thaliana
Source: MapMan bin assignment (MapMan store resource 532)

Genes assigned to this bin (2):
- FUT11 (fucosyltransferase 11)
- FUT12 (fucosyltransferase 12)

Identifier: 18.1.1.6.8
Parent bin: Protein modification > glycosylation > N-linked glycosylation > complex N-glycan maturation
